glucose and glucose-1-phosphate degradation

Organism: Hordeum vulgare subsp. vulgare
Source: BarleyCyc enzyme list, placed on PMN pathways by enzyme name (computationally predicted pathway/genome database)

Identifier: GLUCOSE1PMETAB-PWY
Pathway class: Sugar Degradation
Linked pathways: α-D-glucopyranose 1-phosphate -> glycogen degradation I -> D-galactose degradation I (Leloir pathway)
Evidence in the reference record: experimental

Summary (from the reference record of this pathway):
General Background

It is well known that Escherichia coli can use glucose as a sole source of carbon and energy. The D isomer of glucose is widely found in nature and the β-D-glucopyranose anomer is predominant in aqueous solution [Franks87]. Exogenous β-D-glucopyranose enters the cell through outer membrane porins and is then actively transported into the cell via the inner membrane phosphotransferase system (PTS) which transforms it into β-D-glucose 6-phosphate as it crosses the cell membrane. β-D-glucose 6-phosphate is also produced biosynthetically during gluconeogenesis. β-D-glucose 6-phosphate is one of the basic precursor metabolites for biosynthetic pathways. It is also a substrate for the central degradative pathways glycolysis and the pentose phosphate cycle.

Escherichia coli can also grow on exogenously supplied glucose-1-phosphate (minimal medium containing glucose 1-phosphate) as sole carbon source [PMID 1648777]. Endogenous α-D-glucopyranose 1-phosphate is an intermediate in the metabolism of glycogen and D-galactose. It is a building block for the sugar nucleotide UDP-α-D-glucose, which is used in some biosynthetic pathways. Reviewed by Mayer, C. and W. Boos in [ECOSAL] (see below).

About This Pathway

The dashed line connecting D-glucose with β-D-glucopyranose is meant to show that the pathway is possible, but incompletely defined. The anomeric form (α or β) of the D-glucose product of EC 3.1.3.10 is not specified by the EC and it was not found in the literature for the indicated phosphatases. However, if α-D-glucopyranose is produced, it may either spontaneously convert to β-D-glucopyranose, or Escherichia coli aldose-1-epimerase (mutarotase, EC 5.1.3.3) could convert it to β-D-glucopyranose [PMID 7966338] and in [PMID 4711601].

Substrates β-D-glucopyranose and α-D-glucopyranose 1-phosphate may be derived from exogenous sources, or endogenously produced, as indicated by the input pathway links. In general, the ability to utilize sugars and their modes of utilization are strain-dependent in Escherichia coli.

Exogenous β-D-glucopyranose uptake via the PTS curbs the utilization of other exogenous sugars, which is known as the glucose effect. This effect is lost if β-D-glucopyranose becomes limiting. Under these conditions β-D-glucopyranose can also enter the cell without phosphorylation, via outer membrane porins and the Mgl ABC transporter (not shown).

Endogenous β-D-glucopyranose can be produced by pathways for the degradation of glucose-containing disaccharides such as maltose (see pathway glycogen degradation I) α,α-trehalose, α-lactose and melibiose, as shown in the pathway links. In contrast to exogenous β-D-glucopyranose which is phosphorylated by the PTS, endogenous β-D-glucopyranose is phosphorylated by glucokinase before entering central metabolism, as shown in the pathway links (in [PMID 9023215]). More recently, a role for glucokinase and glucose in a complex regulatory mechanism for maltose utilization involving Glk, MalT, Mlc and PtsG has been proposed [PMID 19028900].

It is possible that high levels of β-D-glucopyranose could accumulate inside the cell under certain conditions. It has been shown that the maltose acetyltransferase product of gene maa efficiently acetylates both maltose and β-D-glucopyranose (not shown). Evidence suggests that acetylation could be a detoxification mechanism in which acetylated β-D-glucopyranose diffuses from the cell [PMID 7012137, 1856235].

There is evidence that β-D-glucopyranose can be oxidized to D-glucono-1,5-lactone (glucono-δ-lactone) by inner membrane glucose dehydrogenase. However, the fate of the D-glucono-1,5-lactone remains unclear. It has been reported that membrane vesicles from glucose-grown Escherichia coli oxidized glucose to gluconate in the presence of pyrroloquinoline quinone, a cofactor for glucose dehydrogenase [PMID 3926746]. A gluconolactonase (EC 3.1.1.17) has been partially characterized in Escherichia coli, but its D-gluconate product was not specifically identified [PMID 4625870] and no gene encoding this enzyme has been identified. D-gluconate can be degraded by a glucose utilization pathway that was described early [PMID 14882337], as shown in the pathway link. In addition, more recent work suggested possible excretion of D-gluconate although this compound was not specifically identified [PMID 20215780].

α-D-glucopyranose 1-phosphate is reversibly converted by phosphoglucomutase to α-D-glucose 6-phosphate. α-D-glucopyranose 1-phosphate is used in glycogen biosynthesis (see glycogen biosynthesis I (from ADP-D-Glucose)) and is produced during glycogen degradation (see glycogen degradation I). α-D-glucose 6-phosphate may spontaneously convert to β-D-glucose 6-phosphate in the physiological pH range [PMID 14275652]. In addition, a glucose-6-phosphate 1-epimerase had been identified in Escherichia coli ATCC 9637 that could catalyze this production of β-D-glucose 6-phosphate.

Several phosphatases may catalyze the production of D-glucose (anomeric form unspecified) from α-D-glucopyranose 1-phosphate. The product of gene agp is a periplasmic enzyme that scavenges glucose and allows Escherichia coli to grow with glucose-1-phosphate as sole carbon source [PMID 1648777] and in [PMID 12782623].

Reviewed in Mayer, C. and W. Boos (2005) "Hexose/Pentose and Hexitol/Pentitol Metabolism." EcoSal module 3.4.1 [ECOSAL].

Steps:
1. H2O + α-D-glucopyranose 1-phosphate => phosphate + D-glucopyranose (EC 3.1.3.10; GLUCOSE-1-PHOSPHAT-RXN; location: periplasm (sensu Gram-negative Bacteria), cytosol)
   no enzyme is linked to this step in the database
2. a ubiquinone [inner membrane (sensu Gram-negative Bacteria)] + D-glucopyranose [out] => a ubiquinol [inner membrane (sensu Gram-negative Bacteria)] + D-glucono-1,5-lactone [out] (EC 1.1.5.2; RXN0-6373; location: inner membrane (sensu Gram-negative Bacteria))
   enzyme: glucose dehydrogenase, encoded by HORVU.MOREX.r3.7HG0670690
3. D-glucono-1,5-lactone + H2O => H+ + D-gluconate (EC 3.1.1.17; GLUCONOLACT-RXN; spontaneous)
4. D-glucopyranose + ATP => D-glucopyranose 6-phosphate + ADP + H+ (EC 2.7.1.1, 2.7.1.2; GLUCOKIN-RXN)
   enzyme: hexokinase, encoded by HORVU.MOREX.r3.5HG0493150, HORVU.MOREX.r3.3HG0285830, HORVU.MOREX.r3.3HG0287930, HORVU.MOREX.r3.3HG0318700, HORVU.MOREX.r3.1HG0076640, HORVU.MOREX.r3.1HG0029910, HORVU.MOREX.r3.1HG0081790, HORVU.MOREX.r3.1HG0083440, HORVU.MOREX.r3.7HG0691700, HORVU.MOREX.r3.1HG0059550, HORVU.MOREX.r3.2HG0096210, HORVU.MOREX.r3.3HG0236800
   follows step 1
5. α-D-glucopyranose 1-phosphate <=> D-glucopyranose 6-phosphate (EC 5.4.2.2; PHOSPHOGLUCMUT-RXN)
   enzyme: phosphoglucomutase, encoded by HORVU.MOREX.r3.7HG0712700, HORVU.MOREX.r3.4HG0337230, HORVU.MOREX.r3.5HG0447350

Genes (16): HORVU.MOREX.r3.7HG0670690, HORVU.MOREX.r3.5HG0493150, HORVU.MOREX.r3.3HG0285830, HORVU.MOREX.r3.3HG0287930, HORVU.MOREX.r3.3HG0318700, HORVU.MOREX.r3.1HG0076640, HORVU.MOREX.r3.1HG0029910, HORVU.MOREX.r3.1HG0081790, HORVU.MOREX.r3.1HG0083440, HORVU.MOREX.r3.7HG0691700, HORVU.MOREX.r3.1HG0059550, HORVU.MOREX.r3.2HG0096210, HORVU.MOREX.r3.3HG0236800, HORVU.MOREX.r3.7HG0712700, HORVU.MOREX.r3.4HG0337230, HORVU.MOREX.r3.5HG0447350
